Carbohydrate-active enzymes of one genome, by CAZy family (locus or protein name [GenBank protein]).
Glycoside Hydrolases (GH) in 45 proteins; GlycosylTransferases (GT) in 41 proteins; Carbohydrate Esterases (CE) in 6 proteins; Carbohydrate-Binding Modules (CBM) in 9 proteins

GH1 (3): GHT05_08895 (AscB) [QGL41978.1]; GHT05_13960 [QGL42917.1]; GHT05_09820 [QGL42148.1]
GH2 (3): GHT05_01395 [QGL40644.1]; GHT05_10680 (EbgA) [QGL42305.1]; GHT05_03385 (UidA) [QGL40991.1]
GH3 (2): GHT05_22460 (NagZ) [QGL44431.1]; GHT05_06005 (BglX) [QGL41452.1]
GH4 (2): GHT05_15945 (MelA) [QGL43266.1]; GHT05_03985 [QGL41102.1]
GH8 (1): GHT05_12950 (BcsZ) [QGL42731.1]
GH13 (4): GHT05_13165 (MalS) [QGL42772.1]; GHT05_16560 (TreC) [QGL43378.1]; GHT05_04975 (AmyA) [QGL41284.1]; GHT05_01775 [QGL40711.1]
GH23 (4): GHT05_10125 (MltC) [QGL44548.1]; GHT05_00850 (EmtA) [QGL40554.1]; GHT05_17350 (SltY) [QGL43516.1]; GHT05_08135 (MltF) [QGL41848.1]
GH23+CBM50+CBM50 (1): GHT05_18455 (MltD) [QGL43716.1]
GH24 (3): GHT05_01320 [QGL40630.1]; GHT05_19675 [QGL43925.1]; GHT05_03050 [QGL40931.1]
GH25 (1): GHT05_05855 [QGL41425.1]
GH31 (2): GHT05_13615 (YicI) [QGL42855.1]; GHT05_14730 (YihQ) [QGL43049.1]
GH37 (2): GHT05_00870 (TreA) [QGL40558.1]; GHT05_12890 (TreF) [QGL42719.1]
GH38 (1): GHT05_20560 (MngB) [QGL44082.1]
GH63 (1): GHT05_10700 [QGL42309.1]
GH65 (1): GHT05_01810 (YcjT) [QGL40718.1]
GH73 (1): GHT05_22335 (FlgJ) [QGL44406.1]
GH77 (1): GHT05_12365 (MalQ) [QGL42621.1]
GH102 (1): GHT05_09385 (MltA) [QGL42073.1]
GH103 (1): GHT05_08820 (MltB) [QGL41963.1]
GH186 (2): GHT05_22175 (MdoG) [QGL44619.1]; GHT05_02365 [QGL40811.1]
GHnc (3): GHT05_13160 [QGL42771.1]; GHT05_09595 [QGL42110.1]; GHT05_22410 (YceG) [QGL44421.1]
GT2 (9): GHT05_22180 (MdoH) [QGL44375.1]; GHT05_22040 (PgaC) [QGL44357.1]; GHT05_12960 (BcsA) [QGL42733.1]; GHT05_13410 (WaaH) [QGL42817.1]; GHT05_05610 (WcaE) [QGL41384.1]; GHT05_06620 (ArnC) [QGL41567.1]; GHT05_07105 [QGL41660.1]; GHT05_05630 (WcaA) [QGL41388.1]; GHT05_18805 [QGL43766.1]
GT4 (5): GHT05_05555 (WcaL) [QGL41374.1]; GHT05_13475 (WaaB) [QGL42829.1]; GHT05_13490 (RfaG) [QGL42832.1]; GHT05_05585 (WcaI) [QGL41380.1]; GHT05_05495 [QGL41365.1]
GT5 (1): GHT05_12425 (GlgA) [QGL42632.1]
GT8 (2): GHT05_13470 (WaaO) [QGL42828.1]; GHT05_13465 (RfaJ) [QGL42827.1]
GT9 (3): GHT05_13495 (RfaQ) [QGL42833.1]; GHT05_13435 (RfaF) [QGL42822.1]; GHT05_13440 (RfaC) [QGL42823.1]
GT19 (1): GHT05_18305 (LpxB) [QGL43692.1]
GT20 (1): GHT05_04815 (OtsA) [QGL41256.1]
GT26 (1): GHT05_14320 (RffM) [QGL42978.1]
GT28 (1): GHT05_17855 (MurG) [QGL43606.1]
GT30 (1): GHT05_13500 [QGL42834.1]
GT35 (2): GHT05_12420 [QGL42631.1]; GHT05_12370 (MalP) [QGL42622.1]
GT51 (4): GHT05_18140 (MrcB) [QGL43661.1]; GHT05_12265 (MrcA) [QGL42601.1]; GHT05_07935 (PbpC) [QGL41812.1]; GHT05_11330 (MtgA) [QGL42427.1]
GT56 (1): GHT05_14310 (RffT) [QGL42976.1]
GT73 (1): GHT05_13455 (WaaZ) [QGL42825.1]
GT83 (1): GHT05_06635 (ArnT) [QGL41570.1]
GT113 (1): GHT05_05505 (WbbI) [QGL44519.1]
GT119 (2): GHT05_20080 (MrdB) [QGL44002.1]; GHT05_17850 (FtsW) [QGL43605.1]
GT120 (1): GHT05_14315 (WzyE) [QGL42977.1]
GT121 (1): GHT05_13445 [QGL42824.1]
GTnc (2): GHT05_05620 (WcaC) [QGL41386.1]; GHT05_19750 (NrfB) [QGL43938.1]
CE4+GH153 (1): GHT05_22045 (PgaB) [QGL44358.1]
CE8 (1): GHT05_20770 [QGL44116.1]
CE9 (1): GHT05_20270 (NagA) [QGL44032.1]
CE11 (1): GHT05_17885 (LpxC) [QGL43612.1]
CEnc (2): GHT05_16920 [QGL43437.1]; GHT05_03980 (ChbG) [QGL41101.1]
CBM5+CBM5+CBM5+CBM5+CBM5+GH18 (1): GHT05_11975 (ChiA) [QGL42544.1]
CBM34+GH13 (1): GHT05_19000 (MalZ) [QGL43799.1]
CBM48+GH13 (2): GHT05_12440 (GlgB) [QGL42635.1]; GHT05_12435 (GlgX) [QGL42634.1]
CBM50 (4): GHT05_08645 (KbP) [QGL41935.1]; GHT05_09635 [QGL42112.1]; GHT05_04620 (MepM) [QGL41219.1]; GHT05_09030 (NlpD) [QGL42003.1]

The entry described above is Salmonella sp. HNK130.